One subsystem of EMBL GEMs Prolixibacter bellariivorans ATCC BAA 1284, a genome-scale metabolic model of Prolixibacter bellariivorans ATCC BAA 1284: 8 reactions and 6 genes.
The model file names no subsystems; reactions are grouped by the subsystem or pathway that their identifiers have in BiGG, VMH, KEGG or MetaCyc, so a group may be only a fragment of its pathway.

1. Imidazole glycerol 3 phosphate synthase, EC 2.4.2.-, 4.1.3.-, 4.3.2.
   L-Glutamine + 5-[(5-phospho-1-deoxyribulos-1-ylamino)methylideneamino]-1-(5-phosphoribosyl)imidazole-4-carboxamide -> 5-Amino-1-(5-Phospho-D-ribosyl)imidazole-4-carboxamide + D-erythro-1-(Imidazol-4-yl)glycerol 3-phosphate + L-Glutamate + 2 H+  (cytosol)
   Genes: WP_025863413.1

2. Ornithine transacetylase, EC 2.3.1.35
   N2-Acetyl-L-ornithine + L-Glutamate <-> N-Acetyl-L-glutamate + L Ornithine  (cytosol)
   Genes: WP_025863861.1

3. Imidazolonepropionase, EC 3.5.2, 3.5.2.7
   H2O + 4-Imidazolone-5-propanoate -> N-Formimidoyl-L-glutamate  (cytosol)
   Genes: WP_025864794.1

4. Tryptophanase  L cysteine, EC 4.4.1.1, 4.4.1.28, 4.4.1.8
   L-Cysteine + H2O -> H+ + Hydrogen sulfide + Ammonium + Pyruvate  (cytosol)
   Genes: WP_025865695.1

5. L methionine R oxide reductase  trdrd
   Reduced thioredoxin + L methionine R oxide -> H2O + L-Methionine + Oxidized thioredoxin  (cytosol)
   Genes: WP_025865421.1

6. L methionine R oxide  H2O2
   Hydrogen peroxide + L-Methionine -> H2O + L methionine R oxide  (cytosol)
   Genes: WP_025865421.1

7. L methionine S oxide reductase  H2O2
   Hydrogen peroxide + L-Methionine -> H2O + L Methionine S oxide  (cytosol)
   Genes: WP_036984398.1

8. L methionine S oxide reductase  trdrd, EC 1.8.4.13, 1.8.4.14
   Reduced thioredoxin + L Methionine S oxide -> H2O + L-Methionine + Oxidized thioredoxin  (cytosol)
   Genes: WP_036984398.1

Subsystem: Amino acids and related molecules